Organism: Marinimicrobium C6131, genome GCF_026153455.1 (Gammaproteobacteria); 33 of 33 orthologous groups of one pathway present.

- RplA, Ribosomal protein L1 (COG0081): OOT55_RS00735 (WP_265367279.1, 231 aa)
- RplB, Ribosomal protein L2 (COG0090): OOT55_RS00800 (WP_265367286.1, 275 aa)
- RplC, Ribosomal protein L3 (COG0087): OOT55_RS00785 (WP_265367285.1, 214 aa)
- RplD, Ribosomal protein L4 (COG0088): OOT55_RS00790 (WP_024462475.1, 204 aa)
- RplE, Ribosomal protein L5 (COG0094): OOT55_RS00845 (WP_265367289.1, 179 aa)
- RplF, Ribosomal protein L6P/L9E (COG0097): OOT55_RS00860 (WP_265367291.1, 177 aa)
- RplI, Ribosomal protein L9 (COG0359): OOT55_RS16750 (WP_265366982.1, 148 aa)
- RplJ, Ribosomal protein L10 (COG0244): OOT55_RS00740 (WP_265367280.1, 164 aa)
- RplK, Ribosomal protein L11 (COG0080): OOT55_RS00730 (WP_265367278.1, 143 aa)
- RplL, Ribosomal protein L7/L12 (COG0222): OOT55_RS00745 (WP_265367281.1, 123 aa)
- RplM, Ribosomal protein L13 (COG0102): OOT55_RS01920 (WP_024459582.1, 142 aa)
- RplN, Ribosomal protein L14 (COG0093): OOT55_RS00835 (WP_024462484.1, 122 aa)
- RplO, Ribosomal protein L15 (COG0200): OOT55_RS00880 (WP_265367295.1, 144 aa)
- RplP, Ribosomal protein L16/L10AE (COG0197): OOT55_RS00820 (WP_024462481.1, 137 aa)
- RplQ, Ribosomal protein L17 (COG0203): OOT55_RS00915 (WP_123639554.1, 136 aa)
- RplR, Ribosomal protein L18 (COG0256): OOT55_RS00865 (WP_265367292.1, 116 aa)
- RplS, Ribosomal protein L19 (COG0335): OOT55_RS03715 (WP_024459910.1, 116 aa)
- RplT, Ribosomal protein L20 (COG0292): OOT55_RS03580 (WP_265367786.1, 119 aa)
- RplU, Ribosomal protein L21 (COG0261): OOT55_RS08875 (WP_024460890.1, 103 aa)
- RplV, Ribosomal protein L22 (COG0091): OOT55_RS00810 (WP_024462479.1, 110 aa)
- RplW, Ribosomal protein L23 (COG0089): OOT55_RS00795 (WP_024462476.1, 98 aa)
- RplX, Ribosomal protein L24 (COG0198): OOT55_RS00840 (WP_265367288.1, 105 aa)
- RplY, Ribosomal protein L25 (general stress protein Ctc) (COG1825): OOT55_RS09125 (WP_265365575.1, 215 aa)
- RpmA, Ribosomal protein L27 (COG0211): OOT55_RS08870 (WP_024460889.1, 85 aa)
- RpmB, Ribosomal protein L28 (COG0227): OOT55_RS12930 (WP_024461631.1, 78 aa)
- RpmC, Ribosomal protein L29 (COG0255): OOT55_RS00825 (WP_024462482.1, 63 aa)
- RpmD, Ribosomal protein L30/L7E (COG1841): OOT55_RS00875 (WP_265367294.1, 61 aa)
- RpmE, Ribosomal protein L31 (COG0254): OOT55_RS11445 (WP_123638371.1, 71 aa)
- RpmF, Ribosomal protein L32 (COG0333): OOT55_RS05475 (WP_024460253.1, 60 aa)
- RpmG, Ribosomal protein L33 (COG0267): OOT55_RS12925 (WP_265366274.1, 51 aa)
- RpmH, Ribosomal protein L34 (COG0230): OOT55_RS13985 (WP_024461782.1, 44 aa)
- RpmI, Ribosomal protein L35 (COG0291): OOT55_RS03575 (WP_027329098.1, 65 aa)
- RpmJ, Ribosomal protein L36 (COG0257): OOT55_RS00890 (WP_081666256.1, 38 aa)

Pathway or system: Ribosome 50S subunit.
